Polypeptide chain elongation in Amycolatopsis cihanbeyliensis

Class: Protein biosynthesis. Proteins placed by automatic annotation (unreviewed entries).

Other members. Genes: efp (FB471_6099, A0A542CT07)
